FoF1-type ATP synthase in Chlamydia pneumoniae CWL029

Genome GCF_000008745.1 (Chlamydiota); 1 of 12 orthologous groups present.

- AtpE, FoF1-type ATP synthase, membrane subunit c/Archaeal/vacuolar-type H+-ATPase, subunit K (COG0636; EC 7.1.2.2): CPN_RS00465 (WP_010882742.1, 141 aa)
Not found in this genome: AtpA (COG0056), AtpD (COG0055), AtpG (COG0224), AtpH (COG0712), AtpC (COG0355), AtpB (COG0356), AtpF (COG0711), AtpI (COG3312), AtpZ (COG5336), Atp1 (COG5756), AtpR (COG5757)
